Organism: Aureimonas AU20, genome GCF_001442755.1 (Alphaproteobacteria); 12 of 16 orthologous groups of one pathway present.

- RsmA, 16S rRNA A1518 and A1519 N6-dimethyltransferase RsmA/KsgA/DIM1 (COG0030; EC 2.1.1.182): M673_RS12700 (WP_061976395.1, 276 aa)
  adenosine(1518)/adenosine(1519) in 16S rRNA + 4 S-adenosyl-L-methionine = N(6)-dimethyladenosine(1518)/N(6)-dimethyladenosine(1519) in 16S rRNA + 4 S-adenosyl-L-homocysteine + 4 H(+)
- RsmB, 16S rRNA C967 or C1407 C5-methylase, RsmB/RsmF family (COG0144; EC 2.1.1.176): M673_RS02345 (WP_061977587.1, 474 aa), M673_RS07435 (WP_061977719.1, 432 aa)
  cytidine(967) in 16S rRNA + S-adenosyl-L-methionine = 5-methylcytidine(967) in 16S rRNA + S-adenosyl-L-homocysteine + H(+)
- RsmC, 16S rRNA G1207 or 23S rRNA G1835 methylase RsmC/RlmG (COG2813; EC 2.1.1.172;EC 2.1.1.174): M673_RS06965 (WP_082639215.1, 330 aa)
  guanosine(1207) in 16S rRNA + S-adenosyl-L-methionine = N(2)-methylguanosine(1207) in 16S rRNA + S-adenosyl-L-homocysteine + H(+); guanosine(1835) in 23S rRNA + S-adenosyl-L-methionine = N(2)-methylguanosine(1835) in 23S rRNA + S-adenosyl-L-homocysteine + H(+)
- RsmD, 16S rRNA G966 N2-methylase RsmD (COG0742; EC 2.1.1.171): M673_RS06365 (WP_061977697.1, 186 aa)
  guanosine(966) in 16S rRNA + S-adenosyl-L-methionine = N(2)-methylguanosine(966) in 16S rRNA + S-adenosyl-L-homocysteine + H(+)
- RsmE, 16S rRNA U1498 N3-methylase RsmE (COG1385; EC 2.1.1.193): M673_RS06230 (WP_061974538.1, 251 aa)
  uridine(1498) in 16S rRNA + S-adenosyl-L-methionine = N(3)-methyluridine(1498) in 16S rRNA + S-adenosyl-L-homocysteine + H(+)
- RsmG, 16S rRNA G527 N7-methylase RsmG (COG0357; EC 2.1.1.170): M673_RS02205 (WP_061973242.1, 245 aa)
  guanosine(527) in 16S rRNA + S-adenosyl-L-methionine = N(7)-methylguanosine(527) in 16S rRNA + S-adenosyl-L-homocysteine
- RmsH, 16S rRNA C1402 N4-methylase RsmH (COG0275; EC 2.1.1.199): M673_RS14970 (WP_061976777.1, 343 aa)
  cytidine(1402) in 16S rRNA + S-adenosyl-L-methionine = N(4)-methylcytidine(1402) in 16S rRNA + S-adenosyl-L-homocysteine + H(+)
- RsmI, 16S rRNA C1402 (ribose-2'-O) methylase RsmI (COG0313; EC 2.1.1.198): M673_RS03385 (WP_244493259.1, 318 aa)
  cytidine(1402) in 16S rRNA + S-adenosyl-L-methionine = 2'-O-methylcytidine(1402) in 16S rRNA + S-adenosyl-L-homocysteine + H(+)
- RimM, 16S rRNA maturation factor RimM (COG0806): M673_RS04695 (WP_061974005.1, 203 aa)
- RsuA, 16S rRNA U516 or 23S rRNA U2605 pseudouridylate synthase RsuA (COG1187; EC 5.4.99.19): M673_RS01250 (WP_061977536.1, 235 aa), M673_RS06970 (WP_061974783.1, 246 aa)
  uridine(516) in 16S rRNA = pseudouridine(516) in 16S rRNA
- YbeY, 16S rRNA maturation RNase YbeY (COG0319): M673_RS01020 (WP_082639103.1, 182 aa)
- RlmE, 16S rRNA U1369 methylase RlmE/FtsJ (COG0293): M673_RS07405 (WP_061974939.1, 247 aa)
Not found in this genome: IMP4 (COG2136), Nop10 (COG2260), Tsr3 (COG2042), GAR1 (COG3277)

Pathway or system: 16S rRNA modification.
